Organism: Asparagus officinalis
Source: MapMan bin assignment (PLAZA 5.0)

Genes assigned to this bin (3):
- evm.TU.AsparagusV1_09.668.V1.1
- evm.TU.AsparagusV1_07.2351.V1.1
- evm.TU.AsparagusV1_03.977.V1.1

MapMan bin: Vesicle trafficking > endocytic trafficking > Retromer-mediated protein recycling > Retromer complex > component VPS35
Identifier: 22.4.2.1.1
Parent bin: Vesicle trafficking > endocytic trafficking > Retromer-mediated protein recycling > Retromer complex
